# Pentose phosphate pathway - Paramicrobacterium salitolerans CJ85
KEGG pathway psae00030
Organism: Paramicrobacterium salitolerans CJ85
The steps and any description are KEGG's general ones. This genome's genes are matched to them by orthology.
Only part of this genome's gene assignments is listed here.
Class: Metabolism > Carbohydrate metabolism

## Pentose phosphate pathway, oxidative phase, glucose-6P => ribulose-5P (module M00006, partly present)
1) beta-D-Glucose 6-phosphate => D-Glucono-1,5-lactone 6-phosphate. Reaction R02736 or R10907.
2) D-Glucono-1,5-lactone 6-phosphate => 6-Phospho-D-gluconate. Reaction R02035.
3) 6-Phospho-D-gluconate => D-Ribulose 5-phosphate. 6-Phospho-D-gluconate + NADP+ <=> D-Ribulose 5-phosphate + CO2 + NADPH + H+ (R01528, EC 1.1.1.44). Catalysed by 6-phosphogluconate dehydrogenase: gndA (ACSAGD_04235), gnd (ACSAGD_14775). Alternatively: 6-Phospho-D-gluconate + NAD+ <=> D-Ribulose 5-phosphate + CO2 + NADH + H+ (R10221, EC 1.1.1.343). Catalysed by 6-phosphogluconate dehydrogenase: gndA, gnd.

## Further reactions
  alpha-D-Ribose 1-phosphate <=> D-Ribose 5-phosphate (R01057, EC 5.4.2.2). Catalysed by phosphoglucomutase: pgm (ACSAGD_01460).
